A KEGG organism pathway
Organism: Pseudomonas phenolilytica (Prokaryotes > Bacteria > other Gammaproteobacteria > Pseudomonas)
Projected from a reference pathway through KEGG orthologs, so not all of it need apply to this organism.

## Genes
* nth (HU825_10020): endonuclease III [K10773; EC 3.2.2.-, 4.2.99.18]
* ung (HU825_10070): uracil-DNA glycosylase [K03648; EC 3.2.2.27]
* mutY (HU825_04200): A/G-specific adenine glycosylase [K03575; EC 3.2.2.31]
* mutM (HU825_06345): bifunctional DNA-formamidopyrimidine glycosylase/DNA-(apurinic or apyrimidinic site) lyase [K10563; EC 3.2.2.23, 4.2.99.18]
* HU825_01980: endonuclease [K05522; EC 3.2.2.-, 4.2.99.18]
* HU825_14015: DNA-3-methyladenine glycosylase 2 family protein [K01247; EC 3.2.2.21]
* HU825_05225: DNA-3-methyladenine glycosylase I [K01246; EC 3.2.2.20]
* xthA (HU825_14070): exodeoxyribonuclease III [K01142; EC 3.1.11.2]
* xth (HU825_00760): exodeoxyribonuclease III [K01142; EC 3.1.11.2]
* HU825_06955: exodeoxyribonuclease III [K01142; EC 3.1.11.2]
* polA (HU825_05410): DNA polymerase I [K02335; EC 2.7.7.7]
* recJ (HU825_17320): single-stranded-DNA-specific exonuclease RecJ [K07462; EC 3.1.-.-]
* ligA (HU825_13465): NAD-dependent DNA ligase LigA [K01972; EC 6.5.1.2]
* ligB (HU825_06705): NAD-dependent DNA ligase LigB [K01972; EC 6.5.1.2]

The pathway described above: Base excision repair - Pseudomonas phenolilytica
KEGG pathway pphn03410
Class: Genetic Information Processing > Replication and repair
